A KEGG organism pathway
Organism: Roseinatronobacter bogoriensis subsp. barguzinensis (Prokaryotes > Bacteria > Alphaproteobacteria > Roseinatronobacter)
The steps and any description are KEGG's general ones. This genome's genes are matched to them by orthology.

Reactions:
- 2-Bromomaleylacetate => 2-Maleylacetate. 2-Bromomaleylacetate + NADH + H+ <=> 2-Maleylacetate + NAD+ + Bromide (R07781, EC 1.3.1.32). Catalysed by maleylacetate reductase: BG454_13055.
- Bromoxynil => 3,5-Dibromo-4-hydroxybenzamide. Bromoxynil + H2O <=> 3,5-Dibromo-4-hydroxybenzamide (R07780, EC 4.2.1.84). Catalysed by nitrile hydratase subunit alpha: nthA (BG454_15865); nitrile hydratase subunit beta: nthB (BG454_15860).

The pathway described above: Fluorobenzoate degradation - Roseinatronobacter bogoriensis subsp. barguzinensis
KEGG pathway rbg00364
Class: Metabolism > Xenobiotics biodegradation and metabolism
